Enterobacter cloacae STN0717-73

Carbohydrate-active enzymes of this genome, by CAZy family (locus or protein name [GenBank protein]).
Taxonomy ID: 550
Lineage: cellular organisms; Bacteria; Pseudomonadati; Pseudomonadota; Gammaproteobacteria; Enterobacterales; Enterobacteriaceae; Enterobacter; complex; Enterobacter cloacae
Glycoside Hydrolases (GH) in 66 proteins; GlycosylTransferases (GT) in 44 proteins; Carbohydrate Esterases (CE) in 6 proteins; Carbohydrate-Binding Modules (CBM) in 11 proteins

GH1 (6): STN0717ENT73_30900 [BBW46776.1]; STN0717ENT73_36400 [BBW47326.1]; STN0717ENT73_00400 [BBW43726.1]; STN0717ENT73_13800 [BBW45066.1]; STN0717ENT73_37790 [BBW47465.1]; STN0717ENT73_33510 [BBW47037.1]
GH2 (3): STN0717ENT73_24110 [BBW46097.1]; STN0717ENT73_09540 (LacZ) [BBW44640.1]; STN0717ENT73_38990 (LacZ) [BBW47585.1]
GH3 (3): STN0717ENT73_30820 [BBW46768.1]; STN0717ENT73_17100 (NagZ) [BBW45396.1]; STN0717ENT73_19010 [BBW45587.1]
GH4 (3): STN0717ENT73_34080 [BBW47094.1]; STN0717ENT73_18590 [BBW45545.1]; STN0717ENT73_00150 [BBW43701.1]
GH8 (2): STN0717ENT73_43580 [BBW48044.1]; STN0717ENT73_43500 [BBW48036.1]
GH13 (6): STN0717ENT73_04690 [BBW44155.1]; STN0717ENT73_23920 [BBW46078.1]; STN0717ENT73_28670 [BBW46553.1]; STN0717ENT73_01470 [BBW43833.1]; STN0717ENT73_25650 [BBW46251.1]; STN0717ENT73_22670 [BBW45953.1]
GH18+CBM5+CBM5 (1): STN0717ENT73_14680 [BBW45154.1]
GH19 (1): STN0717ENT73_17810 [BBW45467.1]
GH19+CBM73 (1): STN0717ENT73_14700 [BBW45156.1]
GH20 (1): STN0717ENT73_04730 [BBW44159.1]
GH23 (7): STN0717ENT73_34360 (MltF) [BBW47122.1]; STN0717ENT73_27200 (EmtA) [BBW46406.1]; STN0717ENT73_14690 [BBW45155.1]; STN0717ENT73_38230 (MltC) [BBW47509.1]; STN0717ENT73_06080 [BBW44294.1]; STN0717ENT73_20370 [BBW45723.1]; STN0717ENT73_18030 [BBW45489.1]
GH23+CBM50+CBM50 (1): STN0717ENT73_08000 [BBW44486.1]
GH24 (3): STN0717ENT73_02860 [BBW43972.1]; STN0717ENT73_39840 [BBW47670.1]; STN0717ENT73_20200 [BBW45706.1]
GH31 (2): STN0717ENT73_13980 [BBW45084.1]; STN0717ENT73_00750 [BBW43761.1]
GH32 (1): STN0717ENT73_24230 [BBW46109.1]
GH36 (1): STN0717ENT73_44870 [BBW48173.1]
GH37 (2): STN0717ENT73_27160 (TreA) [BBW46402.1]; STN0717ENT73_43360 (TreF) [BBW48022.1]
GH43 (1): STN0717ENT73_07130 [BBW44399.1]
GH65 (1): STN0717ENT73_25580 [BBW46244.1]
GH73 (2): STN0717ENT73_01480 (BaX) [BBW43834.1]; STN0717ENT73_16840 (FlgJ) [BBW45370.1]
GH77 (1): STN0717ENT73_42710 [BBW47957.1]
GH102 (1): STN0717ENT73_37190 [BBW47405.1]
GH103 (1): STN0717ENT73_36240 [BBW47310.1]
GH105 (1): STN0717ENT73_28050 [BBW46491.1]
GH108 (1): STN0717ENT73_35370 [BBW47223.1]
GH186 (2): STN0717ENT73_16540 (MdoG) [BBW45340.1]; STN0717ENT73_22810 (MdoD) [BBW45967.1]
GHnc (5): STN0717ENT73_P21250 [BBW48645.1]; STN0717ENT73_P11870 [BBW48437.1]; STN0717ENT73_00210 [BBW43707.1]; STN0717ENT73_29360 [BBW46622.1]; STN0717ENT73_17010 [BBW45387.1]
GT2 (14): STN0717ENT73_43140 (ArnC) [BBW48000.1]; STN0717ENT73_16550 (MdoH) [BBW45341.1]; STN0717ENT73_01050 [BBW43791.1]; STN0717ENT73_24050 [BBW46091.1]; STN0717ENT73_01140 (fragment) [BBW43800.1]; STN0717ENT73_30060 [BBW46692.1]; STN0717ENT73_00990 [BBW43785.1]; STN0717ENT73_38480 (PgaC) [BBW47534.1]; STN0717ENT73_30070 [BBW46693.1]; STN0717ENT73_30290 (WcaE) [BBW46715.1]; STN0717ENT73_30330 (WcaA) [BBW46719.1]; STN0717ENT73_42990 [BBW47985.1]; STN0717ENT73_00970 [BBW43783.1]; STN0717ENT73_43520 [BBW48038.1]
GT4 (5): STN0717ENT73_01000 [BBW43786.1]; STN0717ENT73_01130 [BBW43799.1]; STN0717ENT73_30240 (WcaI) [BBW46710.1]; STN0717ENT73_30180 (WcaL) [BBW46704.1]; STN0717ENT73_01010 [BBW43787.1]
GT5 (1): STN0717ENT73_42790 (GlgA) [BBW47965.1]
GT9 (3): STN0717ENT73_01080 [BBW43794.1]; STN0717ENT73_01070 [BBW43793.1]; STN0717ENT73_01020 [BBW43788.1]
GT17 (1): STN0717ENT73_27710 [BBW46457.1]
GT19 (1): STN0717ENT73_07760 (LpxB) [BBW44462.1]
GT20 (1): STN0717ENT73_28330 (OtsA) [BBW46519.1]
GT26 (1): STN0717ENT73_44050 (WecG) [BBW48091.1]
GT28 (1): STN0717ENT73_06860 (MurG) [BBW44372.1]
GT30 (1): STN0717ENT73_00980 [BBW43784.1]
GT35 (2): STN0717ENT73_42780 [BBW47964.1]; STN0717ENT73_42720 [BBW47958.1]
GT51 (4): STN0717ENT73_41020 (MtgA) [BBW47788.1]; STN0717ENT73_07450 [BBW44431.1]; STN0717ENT73_34050 [BBW47091.1]; STN0717ENT73_42520 [BBW47938.1]
GT56 (1): STN0717ENT73_44070 (WecF) [BBW48093.1]
GT83 (1): STN0717ENT73_43110 (ArnT) [BBW47997.1]
GT119 (2): STN0717ENT73_06850 (FtsW) [BBW44371.1]; STN0717ENT73_12360 [BBW44922.1]
GT120 (1): STN0717ENT73_44060 (WzyE) [BBW48092.1]
GT121 (1): STN0717ENT73_01040 [BBW43790.1]
GT122 (1): STN0717ENT73_30080 [BBW46694.1]
GTnc (2): STN0717ENT73_30310 [BBW46717.1]; STN0717ENT73_35340 [BBW47220.1]
CE4 (1): STN0717ENT73_15960 [BBW45282.1]
CE4+GH153 (1): STN0717ENT73_38470 (PgaB) [BBW47533.1]
CE8 (1): STN0717ENT73_13230 [BBW45009.1]
CE9 (1): STN0717ENT73_12590 [BBW44945.1]
CE11 (1): STN0717ENT73_06920 (LpxC) [BBW44378.1]
CEnc (1): STN0717ENT73_18600 (ChbG) [BBW45546.1]
CBM34+GH13 (1): STN0717ENT73_08930 [BBW44579.1]
CBM48+GH13 (4): STN0717ENT73_23910 [BBW46077.1]; STN0717ENT73_42820 (GlgB) [BBW47968.1]; STN0717ENT73_23930 [BBW46079.1]; STN0717ENT73_42810 (GlgX) [BBW47967.1]
CBM50 (3): STN0717ENT73_36710 [BBW47357.1]; STN0717ENT73_37650 [BBW47451.1]; STN0717ENT73_27870 [BBW46473.1]